Organism: Kribbella soli. Proteins placed by automatic annotation (unreviewed entries).

Sub-pathway: CoA from (R)-pantothenate
Step 1 of 5: pantothenate kinase (EC 2.7.1.33). Genes: coaA (E0H45_05225, A0A4R0HHE9), coaX (E0H45_07450, A0A4R0HLJ2)
  (R)-pantothenate + ATP = (R)-4'-phosphopantothenate + ADP + H(+) [RHEA:16373]
Step 3 of 5: phosphopantothenoylcysteine decarboxylase (EC 4.1.1.36); phosphopantothenate--cysteine ligase (CTP) (EC 6.3.2.5). Genes: coaBC (E0H45_19830, A0A4R0HGZ0)
  N-[(R)-4-phosphopantothenoyl]-L-cysteine + H(+) = (R)-4'-phosphopantetheine + CO2 [RHEA:16793]
  (R)-4'-phosphopantothenate + L-cysteine + CTP = N-[(R)-4-phosphopantothenoyl]-L-cysteine + CMP + diphosphate + H(+) [RHEA:19397]
Step 4 of 5: pantetheine-phosphate adenylyltransferase (EC 2.7.7.3). Genes: coaD (E0H45_38265, A0A4R0H3E6)
  (R)-4'-phosphopantetheine + ATP + H(+) = 3'-dephospho-CoA + diphosphate [RHEA:19801]
Step 5 of 5: dephospho-CoA kinase (EC 2.7.1.24). Genes: coaE (E0H45_24530, A0A4R0H3E2)
  3'-dephospho-CoA + ATP = ADP + CoA + H(+) [RHEA:18245]

Pathway: coenzyme A biosynthesis (cofactor biosynthesis) in Kribbella soli.
